Pathway: Arginine and proline metabolism - Hordeum vulgare subsp. vulgare (domesticated barley)
KEGG pathway hvg00330
Organism: Hordeum vulgare subsp. vulgare (domesticated barley) (Eukaryotes > Plants > Monocots > Grass family)
Genes are placed on KEGG's reference pathway by orthology. The organism may not use every step.
Class: Metabolism > Amino acid metabolism

Proline metabolism (module M00972, complete in this genome):
1) L-Ornithine <=> L-Glutamate 5-semialdehyde. L-Ornithine + 2-Oxoglutarate <=> L-Glutamate 5-semialdehyde + L-Glutamate (R00667, EC 2.6.1.13). Catalysed by ornithine--oxo-acid transaminase: 123452113.
2) L-Glutamate 5-semialdehyde <=> (S)-1-Pyrroline-5-carboxylate. L-Glutamate 5-semialdehyde <=> (S)-1-Pyrroline-5-carboxylate + H2O (R03314). Non-enzymatic.
3) (S)-1-Pyrroline-5-carboxylate <=> L-Proline. L-Proline + NAD+ <=> (S)-1-Pyrroline-5-carboxylate + NADH + H+ (R01248, EC 1.5.1.2). Catalysed by pyrroline-5-carboxylate reductase: 123445483. Alternatively: L-Proline + NADP+ <=> (S)-1-Pyrroline-5-carboxylate + NADPH + H+ (R01251, EC 1.5.1.2). Catalysed by pyrroline-5-carboxylate reductase: 123445483.
4) L-Proline => (S)-1-Pyrroline-5-carboxylate. L-Proline + Quinone <=> (S)-1-Pyrroline-5-carboxylate + Hydroquinone (R01253, EC 1.5.5.2). Catalysed by proline dehydrogenase: 123438304.

Polyamine biosynthesis, arginine => ornithine => putrescine (module M00134, complete in this genome):
1) L-Arginine => L-Ornithine. L-Arginine + H2O <=> L-Ornithine + Urea (R00551, EC 3.5.3.1). Catalysed by arginase: 123424403.
2) L-Ornithine => Putrescine. L-Ornithine <=> Putrescine + CO2 (R00670, EC 4.1.1.17). Catalysed by ornithine decarboxylase: 123397695.

Further reactions:
S-Adenosyl-L-methionine => S-Adenosylmethioninamine. S-Adenosyl-L-methionine + H+ <=> S-Adenosylmethioninamine + CO2 (R00178, EC 4.1.1.50). Catalysed by S-adenosylmethionine decarboxylase: 123427133.
N4-Acetylaminobutanal => 4-Acetamidobutanoate. N4-Acetylaminobutanal + NAD+ + H2O <=> 4-Acetamidobutanoate + NADH + H+ (R05050, EC 1.2.1.3). Catalysed by aldehyde dehydrogenase (NAD+): 123403743, 123403750, 123403756, 123403936, 123404360, 123413388, 123427382, 123447931, 123452913; aldehyde dehydrogenase family 7 member A1: 123397407.
4-Guanidinobutanamide => 4-Guanidinobutanoate. 4-Guanidinobutanamide + H2O <=> 4-Guanidinobutanoate + Ammonia (R03180, EC 3.5.1.4). Catalysed by amidase: 123451684.
N-Carbamoylputrescine => Putrescine. N-Carbamoylputrescine + H2O <=> Putrescine + CO2 + Ammonia (R01152, EC 3.5.1.53). Catalysed by N-carbamoylputrescine amidase: 123399866.
4-Aminobutyraldehyde => 4-Aminobutanoate. 4-Aminobutyraldehyde + NADP+ + H2O <=> 4-Aminobutanoate + NADPH + H+ (R01986, EC 1.2.1.3). Catalysed by aldehyde dehydrogenase (NAD+): 123403743, 123403750, 123403756, 123403936, 123404360, 123413388, 123427382, 123447931, 123452913; aldehyde dehydrogenase family 7 member A1: 123397407.
4-Aminobutyraldehyde => 4-Aminobutanoate. 4-Aminobutyraldehyde + NAD+ + H2O <=> 4-Aminobutanoate + NADH + H+ (R02549, EC 1.2.1.3). Catalysed by aldehyde dehydrogenase (NAD+): 123403743, 123403750, 123403756, 123403936, 123404360, 123413388, 123427382, 123447931, 123452913; aldehyde dehydrogenase family 7 member A1: 123397407.
Spermidine => 4-Aminobutyraldehyde. Spermidine + Oxygen + H2O <=> 1,3-Diaminopropane + 4-Aminobutyraldehyde + Hydrogen peroxide (R01914, EC 1.5.3.14). Catalysed by polyamine oxidase: 123405428, 123406100, 123412848.
Spermine => Spermidine. Spermine + Oxygen + H2O <=> Spermidine + 3-Aminopropanal + Hydrogen peroxide (R09076, EC 1.5.3.16). Catalysed by polyamine oxidase: 123405428, 123406100, 123412848.
L-1-Pyrroline-3-hydroxy-5-carboxylate => Hydroxyproline. Hydroxyproline + NAD+ <=> L-1-Pyrroline-3-hydroxy-5-carboxylate + NADH + H+ (R03291, EC 1.5.1.2). Catalysed by pyrroline-5-carboxylate reductase: 123445483.
L-1-Pyrroline-3-hydroxy-5-carboxylate => Hydroxyproline. Hydroxyproline + NADP+ <=> L-1-Pyrroline-3-hydroxy-5-carboxylate + NADPH + H+ (R03293, EC 1.5.1.2). Catalysed by pyrroline-5-carboxylate reductase: 123445483.
L-erythro-4-Hydroxyglutamate => (4R)-4-Hydroxy-2-oxoglutarate. L-erythro-4-Hydroxyglutamate + 2-Oxoglutarate <=> (4R)-4-Hydroxy-2-oxoglutarate + L-Glutamate (R05052, EC 2.6.1.1). Catalysed by aspartate aminotransferase, chloroplastic: 123402558; aspartate aminotransferase, cytoplasmic: 123444459; aspartate aminotransferase, mitochondrial: 123401852, 123412692.
Peptide => L-Proline. Peptide + H2O <=> L-Proline + Peptide (R00135, EC 3.4.11.5). Catalysed by proline iminopeptidase: 123447222.

Modules complete in this genome:
Polyamine biosynthesis, arginine => ornithine => putrescine (M00134)
Proline biosynthesis, glutamate => proline (M00015)
Proline metabolism (M00972)
